A KEGG organism pathway
Organism: Leucobacter sp. HNU (Prokaryotes > Bacteria > Actinomycetota > Leucobacter)
Projected from a reference pathway through KEGG orthologs, so not all of it need apply to this organism.
Only part of this genome's gene assignments is listed here.

Reactions:
- Sedoheptulose 7-phosphate <=> D-glycero-beta-D-manno-Heptose 7-phosphate (R05645, EC 5.3.1.28). Catalysed by D-sedoheptulose 7-phosphate isomerase: AB3K78_04910.
- Sedoheptulose 7-phosphate <=> D-glycero-alpha-D-manno-Heptose 7-phosphate (R09769, EC 5.3.1.28). Catalysed by D-sedoheptulose 7-phosphate isomerase: AB3K78_04910.
- UDP-N-acetyl-alpha-D-glucosamine <=> UDP-N-acetyl-D-mannosamine (R00420, EC 5.1.3.14). Catalysed by UDP-N-acetylglucosamine 2-epimerase (non-hydrolysing): wecB (AB3K78_09265), wecB (AB3K78_12785), wecB (AB3K78_14670).
- N-Acetyl-alpha-D-glucosamine 1-phosphate => UDP-N-acetyl-alpha-D-glucosamine. UTP + N-Acetyl-alpha-D-glucosamine 1-phosphate <=> Diphosphate + UDP-N-acetyl-alpha-D-glucosamine (R00416, EC 2.7.7.23). Catalysed by bifunctional UDP-N-acetylglucosamine pyrophosphorylase / glucosamine-1-phosphate N-acetyltransferase: glmU (AB3K78_08715).

This pathway is O-Antigen nucleotide sugar biosynthesis - Leucobacter sp. HNU.
KEGG pathway leuc00541
Class: Metabolism > Glycan biosynthesis and metabolism
